Glycine, serine and threonine metabolism in uncultured Gardnerella sp.
Subsystem of 293424.9 (emmamglass/bacterialvaginosis_interactions), a genome-scale metabolic model of uncultured Gardnerella sp.. It holds 10 reactions and 10 genes.
The model file names no subsystems; reactions are grouped by the subsystem or pathway that their identifiers have in BiGG, VMH, KEGG or MetaCyc, so a group may be only a fragment of its pathway.
The model names genes by KEGG entries, such as bph:Bphy_6284. These are probably homologs, not this organism's own genes.

reaction | equation | compartment | EC | gene rule | PMID
rxn01142_c: Creatine amidinohydrolase | Creatine + H2O => Urea + Sarcosine | cytosol | 3.5.3.3 | bph:Bphy_6284 | -
rxn27724_c: Aspartate Kinase | ATP + L-Aspartate <=> ADP + 4-Phospho-L-aspartate | cytosol | 2.7.2.4 | gvg:HMPREF0421_20042 or blo:BL0493 | -
rxn33374_c: Aspartate-Semialdehyde Dehydrogenase | 4-Phospho-L-aspartate + NADPH + H+ <=> L-Aspartate4-semialdehyde + NADP + Phosphate | cytosol | 1.2.1.11 | kci:CKCE_0405 or gva:HMPREF0424_0130 | -
rxn27933_c: Homoserine Dehydrogenase | NAD + L-Homoserine <=> NADH + H+ + L-Aspartate4-semialdehyde | cytosol | 1.1.1.3 | gva:HMPREF0424_1231 | -
rxn27932_c: Homoserine Dehydrogenase | NADP + L-Homoserine <=> NADPH + H+ + L-Aspartate4-semialdehyde | cytosol | 1.1.1.3 | gva:HMPREF0424_1231 | -
rxn30983_c: L-O-Phosphoserine phosphohydrolase | phosphoserine + H2O => L-Serine + Phosphate | cytosol | 3.1.3.3 | gva:HMPREF0424_0898 | -
rxn32961_c: L-Serine Ammonia-Lyase | L-Serine => NH3 + Pyruvate | cytosol | 4.2.1.13, 4.3.1.17, 4.3.1.19 | gva:HMPREF0424_0569 | -
rxn01964_c: L-Serine Hydro-Lyase [Adding 1-C-(Indol-3-Yl)Glycerol 3-Phosphate; L-Tryptophan And Glyceraldehyde-3-Phosphate-Forming] | Indoleglycerol phosphate + L-Serine <=> H2O + L-Tryptophan + Glyceraldehyde3-phosphate | cytosol | 4.2.1.20 | - | -
rxn38153_c: ATP:L-homoserine O-phosphotransferase | L-Homoserine + ATP => ADP + H+ + O-Phospho-L-homoserine | cytosol | 2.7.1.39 | gva:HMPREF0424_1230 | -
rxn31088_c: O-Phospho-L-homoserine phospho-lyase (adding water) | O-Phospho-L-homoserine + H2O => L-Threonine + Phosphate | cytosol | 4.2.3.1, 4.2.99.2 | gva:HMPREF0424_1019 | -